Pathway: Cell cycle - Caulobacter - Methylobacterium mesophilicum
KEGG pathway mmes04112
Organism: Methylobacterium mesophilicum (Prokaryotes > Bacteria > Alphaproteobacteria > Methylobacterium)
The steps and any description are KEGG's general ones. This genome's genes are matched to them by orthology.
Only part of this genome's gene assignments is listed here.
Class: Cellular Processes > Cell growth and death

Interactions and regulation (reference wiring, genes placed by orthology)
  dnaA induces expression of MMSR116_10785 [podJ].
  clpX inhibits MMSR116_10550 [cpdR].

Genes
  dnaA (MMSR116_10720): chromosomal replication initiator protein [K02313]
  MMSR116_23780: Flp family type IVb pilin [K02651]
  MMSR116_30795: Flp family type IVb pilin [K02651]
  MMSR116_31520: Flp family type IVb pilin [K02651]
  ftsZ (MMSR116_19960): cell division protein FtsZ [K03531]
  clpX (MMSR116_28995): ATP-dependent Clp protease ATP-binding subunit ClpX [K03544]
  ftsA (MMSR116_19955): cell division protein FtsA [K03590]
  rseP (MMSR116_12485): regulator of sigma E protease [K11749; EC 3.4.24.-]
  MMSR116_10785: hypothetical protein [K13582]
  MMSR116_10550: response regulator [K13589]
